Central Metabolism in Mycobacterium colombiense CECT 3035
Subsystem of EMBL GEMs Mycobacterium colombiense CECT 3035, a genome-scale metabolic model of Mycobacterium colombiense CECT 3035. It holds 4 reactions and 6 genes.
The model file names no subsystems; reactions are grouped by the subsystem or pathway that their identifiers have in BiGG, VMH, KEGG or MetaCyc, so a group may be only a fragment of its pathway.

- Butanoyl-CoA <-> Isobutyryl-CoA in the cytosol. Isobutyryl-CoA mutase (EC 5.4.99.13), encoded by MCOL_RS25795 and MCOL_RS25800.
- Myo-Inositol + NAD+ -> H+ + NADH + 2-Inosose in the cytosol. Inositol 2-dehydrogenase (EC 1.1.1.18), encoded by MCOL_RS24320.
- Acetoacetate + Succinyl-CoA -> Acetoacetyl-CoA + Succinate in the cytosol. 3-oxoacid CoA-transferase (Succinyl-CoA: acetoacetate) (EC 2.8.3.5), encoded by MCOL_RS27810 or MCOL_RS04960.
- ATP + Phosphate + Pyruvate -> AMP + H+ + Phosphoenolpyruvate + Diphosphate in the cytosol. Pyruvate,phosphate dikinase. (EC 2.7.9.1), encoded by MCOL_RS23695.